# Riboflavin metabolism - Cutibacterium granulosum
KEGG pathway cgrn00740
Organism: Cutibacterium granulosum (Prokaryotes > Bacteria > Actinomycetota > Cutibacterium)
Projected from a reference pathway through KEGG orthologs, so not all of it need apply to this organism.
Class: Metabolism > Metabolism of cofactors and vitamins

## Riboflavin biosynthesis, plants and bacteria, GTP => riboflavin/FMN/FAD (module M00125, partly present)
1. GTP => 2,5-Diamino-6-(5-phospho-D-ribosylamino)pyrimidin-4(3H)-one. GTP + 4 H2O <=> Formate + 2,5-Diamino-6-(5-phospho-D-ribosylamino)pyrimidin-4(3H)-one + 2 Orthophosphate (R00425, EC 3.5.4.25). Catalysed by 3,4-dihydroxy 2-butanone 4-phosphate synthase / GTP cyclohydrolase II: ribBA (4412665_01816).
2. 2,5-Diamino-6-(5-phospho-D-ribosylamino)pyrimidin-4(3H)-one => 5-Amino-6-(5'-phosphoribosylamino)uracil. 2,5-Diamino-6-(5-phospho-D-ribosylamino)pyrimidin-4(3H)-one + H2O <=> 5-Amino-6-(5'-phosphoribosylamino)uracil + Ammonia (R03459, EC 3.5.4.26). Catalysed by diaminohydroxyphosphoribosylaminopyrimidine deaminase / 5-amino-6-(5-phosphoribosylamino)uracil reductase: ribD (4412665_01818).
3. 5-Amino-6-(5'-phosphoribosylamino)uracil => 5-Amino-6-(5'-phospho-D-ribitylamino)uracil. 5-Amino-6-(5'-phospho-D-ribitylamino)uracil + NADP+ <=> 5-Amino-6-(5'-phosphoribosylamino)uracil + NADPH + H+ (R03458, EC 1.1.1.193). Catalysed by diaminohydroxyphosphoribosylaminopyrimidine deaminase / 5-amino-6-(5-phosphoribosylamino)uracil reductase: ribD.
4. 5-Amino-6-(5'-phospho-D-ribitylamino)uracil => 5-Amino-6-(1-D-ribitylamino)uracil. Reaction R07280. No gene is listed for this step.
5. New starting compound: D-Ribulose 5-phosphate => L-3,4-Dihydroxybutan-2-one 4-phosphate. D-Ribulose 5-phosphate <=> L-3,4-Dihydroxybutan-2-one 4-phosphate + Formate (R07281, EC 4.1.99.12). Catalysed by 3,4-dihydroxy 2-butanone 4-phosphate synthase / GTP cyclohydrolase II: ribBA.
6. 5-Amino-6-(1-D-ribitylamino)uracil + L-3,4-Dihydroxybutan-2-one 4-phosphate => 6,7-Dimethyl-8-(D-ribityl)lumazine. 5-Amino-6-(1-D-ribitylamino)uracil + L-3,4-Dihydroxybutan-2-one 4-phosphate <=> 6,7-Dimethyl-8-(D-ribityl)lumazine + 2 H2O + Orthophosphate (R04457, EC 2.5.1.78). Catalysed by 6,7-dimethyl-8-ribityllumazine synthase: ribH (4412665_01815).
7. 6,7-Dimethyl-8-(D-ribityl)lumazine => Riboflavin. 2 6,7-Dimethyl-8-(D-ribityl)lumazine <=> Riboflavin + 5-Amino-6-(1-D-ribitylamino)uracil (R00066, EC 2.5.1.9). Catalysed by riboflavin synthase: ribE (4412665_01817).
8. Riboflavin => FMN. ATP + Riboflavin <=> ADP + FMN (R00549, EC 2.7.1.26). Catalysed by riboflavin kinase / FMN adenylyltransferase: ribF (4412665_01580).
9. FMN => FAD. ATP + FMN <=> Diphosphate + FAD (R00161, EC 2.7.7.2). Catalysed by riboflavin kinase / FMN adenylyltransferase: ribF.

## Further reactions
  Prenol => Dimethylallyl phosphate. Prenol + ATP <=> Dimethylallyl phosphate + ADP (R12897, EC 2.7.1.-). Catalysed by hydroxyethylthiazole kinase: thiM (4412665_01009).
